# Pyrimidine metabolism - Dermatophilus congolensis
KEGG pathway dco00240
Organism: Dermatophilus congolensis (Prokaryotes > Bacteria > Actinomycetota > Dermatophilus)
Derived from the reference map by orthology, which does not show that the pathway is active here.
Class: Metabolism > Nucleotide metabolism

[Pyrimidine deoxyribonucleotide biosynthesis, UDP => dTTP (module M00938, complete in this genome)]
Step 1: UDP => dUDP. dUDP + Thioredoxin disulfide + H2O <=> Thioredoxin + UDP (R02018, EC 1.17.4.1). Catalysed by ribonucleoside-diphosphate reductase alpha chain: nrdE2_1 (SAMEA4475696_0623), nrdE2_2 (SAMEA4475696_1494); ribonucleoside-diphosphate reductase beta chain: nrdF2 (SAMEA4475696_0624).
Step 2: dUDP <=> dUTP. ATP + dUDP <=> ADP + dUTP (R02331, EC 2.7.4.6). Catalysed by nucleoside-diphosphate kinase: ndk (SAMEA4475696_1427).
Step 3: dUTP => dUMP. dUTP + H2O <=> dUMP + Diphosphate (R02100, EC 3.6.1.23). Catalysed by dUTP diphosphatase: dut (SAMEA4475696_1857).
Step 4: dUMP => dTMP. dUMP + 5,10-Methylenetetrahydrofolate <=> Dihydrofolate + dTMP (R02101, EC 2.1.1.45). Catalysed by thymidylate synthase: thyA (SAMEA4475696_1459).
Step 5: dTMP => dTDP. ATP + dTMP <=> ADP + dTDP (R02094, EC 2.7.4.9). Catalysed by dTMP kinase: tmk (SAMEA4475696_0644).
Step 6: dTDP <=> dTTP. ATP + dTDP <=> ADP + dTTP (R02093, EC 2.7.4.6). Catalysed by nucleoside-diphosphate kinase: ndk.

[Pyrimidine ribonucleotide biosynthesis, UMP => UDP/UTP,CDP/CTP (module M00052, complete in this genome)]
Step 1: UMP <=> UDP. ATP + UMP <=> ADP + UDP (R00158, EC 2.7.4.22). Catalysed by uridylate kinase: pyrH (SAMEA4475696_1094).
Step 2: UDP <=> UTP. ATP + UDP <=> ADP + UTP (R00156, EC 2.7.4.6). Catalysed by nucleoside-diphosphate kinase: ndk.
Step 3: UTP => CTP. ATP + UTP + Ammonia <=> ADP + Orthophosphate + CTP (R00571, EC 6.3.4.2). Catalysed by CTP synthase: pyrG (SAMEA4475696_1213). Alternatively: ATP + UTP + L-Glutamine + H2O <=> ADP + Orthophosphate + CTP + L-Glutamate (R00573, EC 6.3.4.2). Catalysed by CTP synthase: pyrG.
Step 4: CTP <=> CDP. ATP + CDP <=> ADP + CTP (R00570, EC 2.7.4.6). Catalysed by nucleoside-diphosphate kinase: ndk.

[Deoxyribonucleotide biosynthesis, ADP/GDP/CDP/UDP => dATP/dGTP/dCTP/dUTP (module M00053, complete in this genome)]
Step 1: ADP => dADP. dADP + Thioredoxin disulfide + H2O <=> Thioredoxin + ADP (R02017, EC 1.17.4.1). Catalysed by ribonucleoside-diphosphate reductase alpha chain: nrdE2_1, nrdE2_2; ribonucleoside-diphosphate reductase beta chain: nrdF2.
Step 2: dADP => dATP. ATP + dADP <=> ADP + dATP (R01137, EC 2.7.4.6). Catalysed by nucleoside-diphosphate kinase: ndk.
Step 3: New starting compound: GDP => dGDP. dGDP + Thioredoxin disulfide + H2O <=> GDP + Thioredoxin (R02019, EC 1.17.4.1). Catalysed by ribonucleoside-diphosphate reductase alpha chain: nrdE2_1, nrdE2_2; ribonucleoside-diphosphate reductase beta chain: nrdF2.
Step 4: dGDP => dGTP. ATP + dGDP <=> ADP + dGTP (R01857, EC 2.7.4.6). Catalysed by nucleoside-diphosphate kinase: ndk.
Step 5: New starting compound: CDP => dCDP. dCDP + Thioredoxin disulfide + H2O <=> Thioredoxin + CDP (R02024, EC 1.17.4.1). Catalysed by ribonucleoside-diphosphate reductase alpha chain: nrdE2_1, nrdE2_2; ribonucleoside-diphosphate reductase beta chain: nrdF2.
Step 6: dCDP <=> dCTP. ATP + dCDP <=> ADP + dCTP (R02326, EC 2.7.4.6). Catalysed by nucleoside-diphosphate kinase: ndk.
Step 7: New starting compound: UDP => dUDP. Reaction R02018 (nrdE2_1, nrdE2_2, nrdF2), as in step 1 of module M00938.
Step 8: dUDP <=> dUTP. Reaction R02331 (ndk), as in step 2 of module M00938.

[De novo pyrimidine biosynthesis, glutamine (+ PRPP) => UMP (module M00051, partly present)]
Step 1: L-Glutamine => Carbamoyl phosphate. 2 ATP + L-Glutamine + HCO3- + H2O <=> 2 ADP + Orthophosphate + L-Glutamate + Carbamoyl phosphate (R00575, EC 6.3.5.5). Catalysed by carbamoyl-phosphate synthase large subunit: carB (SAMEA4475696_1261); carbamoyl-phosphate synthase small subunit: carA (SAMEA4475696_1260).
Step 2: Carbamoyl phosphate => N-Carbamoyl-L-aspartate. Carbamoyl phosphate + L-Aspartate <=> Orthophosphate + N-Carbamoyl-L-aspartate (R01397, EC 2.1.3.2). Catalysed by aspartate carbamoyltransferase catalytic subunit: pyrB (SAMEA4475696_1258).
Step 3: N-Carbamoyl-L-aspartate <=> (S)-Dihydroorotate. (S)-Dihydroorotate + H2O <=> N-Carbamoyl-L-aspartate (R01993, EC 3.5.2.3). Catalysed by dihydroorotase: pyrC (SAMEA4475696_1259).
Step 4: (S)-Dihydroorotate <=> Orotate. (S)-Dihydroorotate + NAD+ <=> Orotate + H+ + NADH (R01869, EC 1.3.1.14). Catalysed by dihydroorotate dehydrogenase electron transfer subunit: pyrK (SAMEA4475696_1262); dihydroorotate dehydrogenase (NAD+) catalytic subunit: pyrD (SAMEA4475696_1263).
Step 5: Orotate + 5-Phospho-alpha-D-ribose 1-diphosphate <=> Orotidine 5'-phosphate. Orotidine 5'-phosphate + Diphosphate <=> Orotate + 5-Phospho-alpha-D-ribose 1-diphosphate (R01870, EC 2.4.2.10). Catalysed by orotate phosphoribosyltransferase: pyrE (SAMEA4475696_2377).
Step 6: Orotidine 5'-phosphate => UMP. Orotidine 5'-phosphate <=> UMP + CO2 (R00965, EC 4.1.1.23). Catalysed by orotidine-5'-phosphate decarboxylase: SAMEA4475696_1264.

[Further reactions]
* 3-Oxopropanoate => 3-Hydroxypropanoate. 3-Hydroxypropanoate + NADP+ <=> 3-Oxopropanoate + NADPH + H+ (R09289, EC 1.1.1.-). Catalysed by 3-hydroxypropanoate dehydrogenase: rutE (SAMEA4475696_0012).
* Uracil => UMP. UMP + Diphosphate <=> Uracil + 5-Phospho-alpha-D-ribose 1-diphosphate (R00966, EC 2.4.2.9). Catalysed by uracil phosphoribosyltransferase: upp (SAMEA4475696_0587); pyrimidine operon attenuation protein / uracil phosphoribosyltransferase: pyrR (SAMEA4475696_1257).
* UMP => Uridine. UMP + H2O <=> Uridine + Orthophosphate (R00963, EC 3.1.3.5). Catalysed by 5'-nucleotidase: yhcR (SAMEA4475696_0290).
* dUMP => dUDP. ATP + dUMP <=> ADP + dUDP (R02098, EC 2.7.4.9). Catalysed by dTMP kinase: tmk.
* dUMP => Deoxyuridine. dUMP + H2O <=> Deoxyuridine + Orthophosphate (R02102, EC 3.1.3.5). Catalysed by 5'-nucleotidase: yhcR.
* Deoxyuridine <=> Uracil. Deoxyuridine + Orthophosphate <=> Uracil + 2-Deoxy-D-ribose 1-phosphate (R02484, EC 2.4.2.4). Catalysed by thymidine phosphorylase: pdp (SAMEA4475696_1025).
* dTMP => Thymidine. dTMP + H2O <=> Thymidine + Orthophosphate (R01569, EC 3.1.3.5). Catalysed by 5'-nucleotidase: yhcR.
* Thymidine <=> Thymine + 2-Deoxy-D-ribose 1-phosphate. Thymidine + Orthophosphate <=> Thymine + 2-Deoxy-D-ribose 1-phosphate (R01570, EC 2.4.2.4). Catalysed by thymidine phosphorylase: pdp.
* dTTP => dTMP. dTTP + H2O <=> dTMP + Diphosphate (R11323, EC 3.6.1.-). Catalysed by nucleoside triphosphate pyrophosphatase: yhdE (SAMEA4475696_0777).
* UTP => UMP. UTP + H2O <=> UMP + Diphosphate (R00662, EC 3.6.1.-). Catalysed by nucleoside triphosphate pyrophosphatase: yhdE.
* CTP => CMP. CTP + H2O <=> CMP + Diphosphate (R00515, EC 3.6.1.-). Catalysed by nucleoside triphosphate pyrophosphatase: yhdE.
* CMP => Cytidine. CMP + H2O <=> Cytidine + Orthophosphate (R00511, EC 3.1.3.5). Catalysed by 5'-nucleotidase: yhcR.
* dCMP => Deoxycytidine. dCMP + H2O <=> Deoxycytidine + Orthophosphate (R01664, EC 3.1.3.5). Catalysed by 5'-nucleotidase: yhcR.
* 2'-Deoxy-5-hydroxymethylcytidine-5'-diphosphate => 2'-Deoxy-5-hydroxymethylcytidine-5'-triphosphate. 2'-Deoxy-5-hydroxymethylcytidine-5'-diphosphate + ATP <=> 2'-Deoxy-5-hydroxymethylcytidine-5'-triphosphate + ADP (R00139, EC 2.7.4.6). Catalysed by nucleoside-diphosphate kinase: ndk.
* Deoxycytidine => Deoxyuridine. Deoxycytidine + H2O <=> Deoxyuridine + Ammonia (R02485, EC 3.5.4.5). Catalysed by cytidine deaminase: cdd (SAMEA4475696_1023).
* dCTP => dUTP. dCTP + H2O <=> dUTP + Ammonia (R02325, EC 3.5.4.13). Catalysed by dCTP deaminase: dcd (SAMEA4475696_0573).
* Cytidine => Uridine. Cytidine + H2O <=> Uridine + Ammonia (R01878, EC 3.5.4.5). Catalysed by cytidine deaminase: cdd.

[Compounds on the reference map, across all species]
UDP; DNA; RNA; CMP; CTP; L-Glutamine; UTP; Urea; beta-Alanine; UMP; Uracil; CDP; 5-Phospho-alpha-D-ribose 1-diphosphate; Carbamoyl phosphate; Thymine; Thymidine; 3-Oxopropanoate; dCMP; Orotate; Uridine; (S)-Dihydroorotate; dTDP; dTMP; dUMP; Cytosine; Malonate; 5,6-Dihydrouracil; N-Carbamoyl-L-aspartate; dCTP; dTTP; dUTP; Cytidine; Deoxyuridine; 2-Deoxy-D-ribose 1-phosphate; dCDP; Barbiturate; Deoxycytidine; 3',5'-Cyclic CMP; 3-Hydroxypropanoate; Orotidine 5'-phosphate; Pseudouridine 5'-phosphate; (R)-3-Amino-2-methylpropanoate; dUDP; 3'-UMP; Carbamate; Pseudouridine; Methylmalonate; 2',3'-Cyclic CMP; 2',3'-Cyclic UMP; 5-Methylcytosine; 3-Ureidopropionate; 5-Hydroxymethyldeoxycytidylate; 5-Methylbarbiturate; 3'-CMP; P1,P4-Bis(5'-uridyl) tetraphosphate; 2'-Deoxy-5-hydroxymethylcytidine-5'-diphosphate; 2'-Deoxy-5-hydroxymethylcytidine-5'-triphosphate; 3-Oxo-3-ureidopropanoate; (Z)-3-Ureidoacrylate peracid; (Z)-3-Peroxyaminoacrylate; Aminoacrylate; Ureidoacrylate; 3-Oxo-3-ureidoisobutyrate; (R)-5,6-Dihydrothymine; (R)-3-Ureidoisobutyrate; 3',5'-Cyclic UMP

[Modules complete in this genome]
* Pyrimidine ribonucleotide biosynthesis, UMP => UDP/UTP,CDP/CTP (M00052)
* Deoxyribonucleotide biosynthesis, ADP/GDP/CDP/UDP => dATP/dGTP/dCTP/dUTP (M00053)
* Pyrimidine deoxyribonucleotide biosynthesis, UDP => dTTP (M00938)

[Related pathways]
* Pentose phosphate pathway; Arginine biosynthesis; Alanine, aspartate and glutamate metabolism; Valine, leucine and isoleucine degradation
